Thiamine metabolism - Mesorhizobium mediterraneum
KEGG pathway mmei00730
Organism: Mesorhizobium mediterraneum (Prokaryotes > Bacteria > Alphaproteobacteria > Mesorhizobium)
Genes are placed on KEGG's reference pathway by orthology. The organism may not use every step.
Class: Metabolism > Metabolism of cofactors and vitamins

[Thiamine biosynthesis, prokaryotes, AIR (+ DXP/glycine) => TMP/TPP (module M00895, partly present)]
1) Sulfur-carrier protein => Adenylyl-[sulfur-carrier protein]. Reaction R07459. No gene is listed for this step.
2) Adenylyl-[sulfur-carrier protein] => Thiocarboxy-[sulfur-carrier protein]. Reaction R07461. No gene is listed for this step.
3) New starting compound: Glycine => Iminoglycine. Glycine + Oxygen <=> Iminoglycine + Hydrogen peroxide (R07463, EC 1.4.3.19). Catalysed by glycine oxidase: thiO (LRP31_09305).
4) 1-Deoxy-D-xylulose 5-phosphate + Iminoglycine + Thiocarboxy-[sulfur-carrier protein] => 2-[(2R,5Z)-2-Carboxy-4-methylthiazol-5(2H)-ylidene]ethyl phosphate. 1-Deoxy-D-xylulose 5-phosphate + Iminoglycine + Thiocarboxy-[sulfur-carrier protein] <=> 2-[(2R,5Z)-2-Carboxy-4-methylthiazol-5(2H)-ylidene]ethyl phosphate + Sulfur-carrier protein + 2 H2O (R10247, EC 2.8.1.10). Catalysed by thiazole synthase: LRP31_09295.
5) 2-[(2R,5Z)-2-Carboxy-4-methylthiazol-5(2H)-ylidene]ethyl phosphate => 2-(2-Carboxy-4-methylthiazol-5-yl)ethyl phosphate. Reaction R09977. No gene is listed for this step.
6) New starting compound: Aminoimidazole ribotide => 4-Amino-2-methyl-5-(phosphooxymethyl)pyrimidine. Aminoimidazole ribotide + S-Adenosyl-L-methionine <=> 4-Amino-2-methyl-5-(phosphooxymethyl)pyrimidine + 5'-Deoxyadenosine + L-Methionine + Formate + CO (R03472, EC 4.1.99.17). Catalysed by phosphomethylpyrimidine synthase: thiC (LRP31_09310).
7) 4-Amino-2-methyl-5-(phosphooxymethyl)pyrimidine => 4-Amino-5-hydroxymethyl-2-methylpyrimidine diphosphate. ATP + 4-Amino-2-methyl-5-(phosphooxymethyl)pyrimidine <=> ADP + 4-Amino-5-hydroxymethyl-2-methylpyrimidine diphosphate (R04509, EC 2.7.4.7). Catalysed by hydroxymethylpyrimidine/phosphomethylpyrimidine kinase: LRP31_09285.
8) 4-Amino-5-hydroxymethyl-2-methylpyrimidine diphosphate + 2-(2-Carboxy-4-methylthiazol-5-yl)ethyl phosphate => Thiamin monophosphate. 4-Amino-5-hydroxymethyl-2-methylpyrimidine diphosphate + 2-(2-Carboxy-4-methylthiazol-5-yl)ethyl phosphate <=> Thiamin monophosphate + Diphosphate + CO2 (R10712, EC 2.5.1.3). Catalysed by thiamine-phosphate pyrophosphorylase: LRP31_06030, LRP31_09290.
9) Thiamin monophosphate => Thiamin diphosphate. Reaction R00617. No gene is listed for this step.

[Thiamine salvage pathway, HMP/HET => TMP (module M00899, partly present)]
1) 5-(2-Hydroxyethyl)-4-methylthiazole => 4-Methyl-5-(2-phosphooxyethyl)thiazole. Reaction R04448. No gene is listed for this step.
2) New starting compound: 4-Amino-5-hydroxymethyl-2-methylpyrimidine => 4-Amino-2-methyl-5-(phosphooxymethyl)pyrimidine. ATP + 4-Amino-5-hydroxymethyl-2-methylpyrimidine <=> ADP + 4-Amino-2-methyl-5-(phosphooxymethyl)pyrimidine (R03471, EC 2.7.1.49). Catalysed by hydroxymethylpyrimidine/phosphomethylpyrimidine kinase: LRP31_09285.
3) 4-Amino-2-methyl-5-(phosphooxymethyl)pyrimidine => 4-Amino-5-hydroxymethyl-2-methylpyrimidine diphosphate. Reaction R04509 (LRP31_09285), as in step 7 of module M00895.
4) 4-Amino-5-hydroxymethyl-2-methylpyrimidine diphosphate + 4-Methyl-5-(2-phosphooxyethyl)thiazole => Thiamin monophosphate. 4-Amino-5-hydroxymethyl-2-methylpyrimidine diphosphate + 4-Methyl-5-(2-phosphooxyethyl)thiazole <=> Diphosphate + Thiamin monophosphate (R03223, EC 2.5.1.3). Catalysed by thiamine-phosphate pyrophosphorylase: LRP31_06030, LRP31_09290.

[Further reactions]
* Thiamine => Thiamin diphosphate. ATP + Thiamine <=> AMP + Thiamin diphosphate (R00619, EC 2.7.6.2). Catalysed by thiamine pyrophosphokinase: LRP31_06205.
* Thiamin diphosphate => Thiamin triphosphate. Thiamin diphosphate + ADP <=> Thiamin triphosphate + AMP (R11319, EC 2.7.4.3). Catalysed by adenylate kinase: LRP31_22215.
* N-Formyl-4-amino-5-aminomethyl-2-methylpyrimidine => 4-Amino-5-aminomethyl-2-methylpyrimidine. N-Formyl-4-amino-5-aminomethyl-2-methylpyrimidine + H2O <=> 4-Amino-5-aminomethyl-2-methylpyrimidine + Formate (R11313, EC 3.5.1.-). Catalysed by formylaminopyrimidine deformylase: LRP31_19255.
* D-Glyceraldehyde 3-phosphate + Pyruvate => 1-Deoxy-D-xylulose 5-phosphate. Pyruvate + D-Glyceraldehyde 3-phosphate <=> 1-Deoxy-D-xylulose 5-phosphate + CO2 (R05636, EC 2.2.1.7). Catalysed by 1-deoxy-D-xylulose-5-phosphate synthase: dxs (LRP31_29140).
* [Enzyme]-cysteine + L-Cysteine => [Enzyme]-S-sulfanylcysteine. [Enzyme]-cysteine + L-Cysteine <=> [Enzyme]-S-sulfanylcysteine + L-Alanine (R07460, EC 2.8.1.7). Catalysed by cysteine desulfurase: LRP31_02330, nifS (LRP31_09690), LRP31_23420.
